Butanoate metabolism in Collinsella sp. UBA1690 (metagenomic species pangenome msp_1377)
Subsystem of Gut microbiome atlas model msp_1377, a genome-scale metabolic model of Collinsella sp. UBA1690 (metagenomic species pangenome msp_1377). It holds 6 reactions.
The model file names no subsystems; reactions are grouped by the subsystem or pathway that their identifiers have in BiGG, VMH, KEGG or MetaCyc, so a group may be only a fragment of its pathway.

1. butyraldehyde:NAD+ oxidoreductase (CoA-acetylating) (rxn00869), EC 1.2.1.10, 1.2.1.57
   NAD + CoA + Butanal → NADH + H+ + Butyryl-CoA  (cytosol)

2. (R,R)-Butane-2,3-diol:NAD+ oxidoreductase (rxn02112), EC 1.1.1.4
   NAD + BDOH ⇌ NADH + H+ + ACTN  (cytosol)

3. (S,S)-Butane-2,3-diol:NAD+ oxidoreductase (rxn01686), EC 1.1.1.76
   NADH + H+ + ACTN → NAD + (S,S)-2,3-Butanediol  (cytosol)

4. rxn02768, EC 4.2.1.-
   H2O + Glutaconyl-1-CoA ⇌ 2-Hydroxyglutaryl-CoA  (cytosol)

5. (E)-Glutaconate CoA-transferase (rxn02810), EC 2.8.3.12
   Acetyl-CoA + 2-Hydroxyglutarate ⇌ Acetate + 2-Hydroxyglutaryl-CoA  (cytosol)

6. 3-Butyn-1-al:NAD+ oxidoreductase (rxn03468), EC 1.2.1.3
   H2O + NAD + 3-Butyn-1-al → NADH + 2 H+ + 3-Butynoate  (cytosol)